# Fatty acid degradation - Terriglobus roseus
KEGG pathway trs00071
Organism: Terriglobus roseus (Prokaryotes > Bacteria > Acidobacteriota > Terriglobus)
Projected from a reference pathway through KEGG orthologs, so not all of it need apply to this organism.
Class: Metabolism > Lipid metabolism

[Reactions]
Hexadecanoic acid <=> Palmitoyl-CoA. ATP + Hexadecanoic acid + CoA <=> AMP + Palmitoyl-CoA + Diphosphate (R01280, EC 6.2.1.3). Catalysed by long-chain-fatty-acid---CoA ligase: Terro_1735.
Primary alcohol <=> Aldehyde. Primary alcohol + NAD+ <=> Aldehyde + NADH + H+ (R00623, EC 1.1.1.1). Catalysed by alcohol dehydrogenase, propanol-preferring: Terro_2197, Terro_2561.

[Modules complete in this genome]
beta-Oxidation, acyl-CoA synthesis (M00086)
